Pathway: enoxaparin pharmacodynamics pathway
Species: Pan paniscus
Database: Rat Genome Database Pathway Ontology annotations
Description: The pathway of enoxaparin-target interaction and of the biochemical or physiological responses to drug. Enoxaparin is a low molecular weight heparin derivative anticoagulant that binds to and activates the thrombin inhibitor antithrombin III (AT). Genetic variations can cause differences in the response of the organism to the drug.
Identifier: PW:0002332
Parent terms: is a enoxaparin drug pathway
Evidence codes: ISO sequence orthology

Genes annotated directly: ISO from SMPDB (21):
- COL1A1 (collagen type I alpha 1 chain)
- F10 (coagulation factor X)
- F11 (coagulation factor XI)
- F12 (coagulation factor XII)
- F13A1 (coagulation factor XIII A chain)
- F13B (coagulation factor XIII B chain)
- F2 (coagulation factor II, thrombin)
- F3 (coagulation factor III, tissue factor)
- F5 (coagulation factor V)
- F7 (coagulation factor VII)
- F8 (coagulation factor VIII)
- F9 (coagulation factor IX)
- FGA (fibrinogen alpha chain)
- FGB (fibrinogen beta chain)
- FGG (fibrinogen gamma chain)
- GGCX (gamma-glutamyl carboxylase)
- KLKB1 (kallikrein B1)
- LOC100982214 (plasminogen)
- PLAT (plasminogen activator, tissue type)
- SERPINC1 (serpin family C member 1)
- VKORC1 (vitamin K epoxide reductase complex subunit 1)
